Transport, extracellular in Kitasatospora aureofaciens DM 1
Subsystem of EMBL GEMs Kitasatospora aureofaciens DM 1, a genome-scale metabolic model of Kitasatospora aureofaciens DM 1. It holds 36 reactions and 18 genes.
The model file names no subsystems; reactions are grouped by the subsystem or pathway that their identifiers have in BiGG, VMH, KEGG or MetaCyc, so a group may be only a fragment of its pathway.

1. 4 aminobutyrate reversible transport in via proton symport (ABUTt2r)
   4-Aminobutanoate [extracellular space] + H+ [extracellular space] <=> 4-Aminobutanoate [cytosol] + H+ [cytosol]
   Genes: IE236_RS01205 [WP_030279738_1]

2. Acetaldehyde reversible transport (ACALDt)
   Acetaldehyde [extracellular space] <=> Acetaldehyde [cytosol]
   Genes: none (spontaneous)

3. L alanine reversible transport via proton symport (ALAt2r)
   L-Alanine [extracellular space] + H+ [extracellular space] <=> L-Alanine [cytosol] + H+ [cytosol]
   Genes: IE236_RS29310 [WP_078867314_1]

4. D arabinose reversible transport (ARAB_Dt)
   D Arabinose [extracellular space] <=> D Arabinose [cytosol]

5. L arganine reversible transport via proton symport (ARGt2r)
   L-Arginine [extracellular space] + H+ [extracellular space] => L-Arginine [cytosol] + H+ [cytosol]
   Genes: IE236_RS17815 [WP_078938865_1]

6. ARGtiDF (ARGt5r)
   L-Arginine [extracellular space] <=> L-Arginine [cytosol]
   Genes: IE236_RS19600 [WP_046386535_1]

7. Butyrate transport via proton symport, reversible (BUTt2r)
   Butyrate (n-C4:0) [extracellular space] + H+ [extracellular space] <=> Butyrate (n-C4:0) [cytosol] + H+ [cytosol]

8. Benzoate transport (diffusion) (BZt)
   Benzoate [extracellular space] <=> Benzoate [cytosol]
   Genes: none (spontaneous)

9. CO2 transporter via diffusion (CO2t)
   CO2 [extracellular space] <=> CO2 [cytosol]
   Genes: none (spontaneous)

10. Deoxyadenosine transport in via proton symport (DADNt2)
   Deoxyadenosine [extracellular space] + H+ [extracellular space] => Deoxyadenosine [cytosol] + H+ [cytosol]
   Genes: IE236_RS31810 [WP_030556141_1]

11. Ethanolamine transport via diffusion  extracellular (ETHAt)
   Ethanolamine [extracellular space] <=> Ethanolamine [cytosol]

12. D-glucose transport in via proton symport (GLCt2)
   D-Glucose [extracellular space] + H+ [extracellular space] => D-Glucose [cytosol] + H+ [cytosol]
   Genes: IE236_RS14600 [WP_030551530_1]

13. Glyceraldehyde facilitated diffusion (GLYALDt)
   D-Glyceraldehyde [extracellular space] <=> D-Glyceraldehyde [cytosol]
   Genes: WP_078939092.1

14. Glycerol transport via channel (GLYCt)
   Glycerol [cytosol] <=> Glycerol [extracellular space]
   Genes: WP_078939092.1

15. Glycine reversible transport via proton symport (GLYt2r)
   Glycine [extracellular space] + H+ [extracellular space] <=> Glycine [cytosol] + H+ [cytosol]
   Genes: IE236_RS29310 [WP_078867314_1]

16. Guanosine transport in via proton symport (GSNt2)
   Guanosine [extracellular space] + H+ [extracellular space] => Guanosine [cytosol] + H+ [cytosol]
   Genes: IE236_RS31810 [WP_030556141_1]

17. Guanine reversible transport via proton symport (GUAt2r)
   Guanine [extracellular space] + H+ [extracellular space] => Guanine [cytosol] + H+ [cytosol]
   Genes: IE236_RS13890 [WP_030282942_1]

18. H2O transport via diffusion (H2Ot)
   H2O [extracellular space] <=> H2O [cytosol]
   Genes: none (spontaneous)

19. H2St
   Hydrogen sulfide [extracellular space] <=> Hydrogen sulfide [cytosol]
   Genes: none (spontaneous)

20. Hypoxanthine reversible transport via proton symport (HXANt2r)
   H+ [extracellular space] + Hypoxanthine [extracellular space] => H+ [cytosol] + Hypoxanthine [cytosol]
   Genes: IE236_RS13890 [WP_030282942_1]

21. Potassium reversible transport  via proton symport (Kt2r)
   H+ [extracellular space] + Potassium [extracellular space] => H+ [cytosol] + Potassium [cytosol]
   Genes: WP_078867132.1

22. Lactose transport via proton symport (LCTSt)
   H+ [extracellular space] + Lactose [extracellular space] <=> H+ [cytosol] + Lactose [cytosol]

23. LYStiDF (LYSt5r)
   L-Lysine [extracellular space] <=> L-Lysine [cytosol]
   Genes: IE236_RS19600 [WP_046386535_1]

24. Sodium proton antiporter  HNA is 11 (NAt3_1)
   Sodium [cytosol] + H+ [extracellular space] => H+ [cytosol] + Sodium [extracellular space]
   Genes: IE236_RS19500 [WP_030286474_1] or IE236_RS26070 [WP_030556933_1] or WP_084768210.1

25. Ammonia reversible transport (NH4t)
   Ammonium [extracellular space] <=> Ammonium [cytosol]
   Genes: IE236_RS30230 [WP_030287998_1] (can also be spontaneous)

26. NO transport (diffusion) (NOt)
   Nitric oxide [extracellular space] <=> Nitric oxide [cytosol]

27. O2 transport  diffusion (O2t)
   O2 [extracellular space] <=> O2 [cytosol]
   Genes: none (spontaneous)

28. Phosphate reversible transport via symport (PIt2r)
   H+ [extracellular space] + Phosphate [extracellular space] <=> H+ [cytosol] + Phosphate [cytosol]
   Genes: IE236_RS18330 [WP_030289034_1]

29. Pantothenate reversible transport via proton symport (PNTOt2)
   H+ [extracellular space] + (R)-Pantothenate [extracellular space] <=> H+ [cytosol] + (R)-Pantothenate [cytosol]
   Genes: IE236_RS18155 [WP_030554582_1]

30. L proline reversible transport via proton symport (PROt2r)
   H+ [extracellular space] + L-Proline [extracellular space] <=> H+ [cytosol] + L-Proline [cytosol]
   Genes: mctP [WP_030551288_1] or IE236_RS29310 [WP_078867314_1]

31. Spermidine transport out via proton antiport (SPMDt3)
   Spermidine [cytosol] + H+ [extracellular space] => H+ [cytosol] + Spermidine [extracellular space]

32. Succinate transport via proton symport (SUCCt2r)
   H+ [extracellular space] + Succinate [extracellular space] <=> H+ [cytosol] + Succinate [cytosol]
   Genes: IE236_RS13430 [WP_046386260_1]

33. Urea transport via facilitate diffusion (UREAt)
   Urea [extracellular space] <=> Urea [cytosol]
   Genes: WP_078939092.1

34. Xanthosine transport in via proton symport (XTSNt2)
   H+ [extracellular space] + Xanthosine [extracellular space] <=> H+ [cytosol] + Xanthosine [cytosol]
   Genes: IE236_RS31810 [WP_030556141_1]

35. Ornithine transport via diffusion (ORNt)
   Ornithine [extracellular space] <=> Ornithine [cytosol]
   Genes: IE236_RS19600 [WP_046386535_1]

36. Putrescine/ornithine antiporter (PTRCORNt7)
   Ornithine [cytosol] + Putrescine [extracellular space] <=> Putrescine [cytosol] + Ornithine [extracellular space]
   Genes: IE236_RS20510 [WP_030287679_1]

Genes: IE236_RS01205, IE236_RS29310, IE236_RS17815, IE236_RS19600, IE236_RS31810, IE236_RS14600, WP_078939092.1, IE236_RS13890, WP_078867132.1, IE236_RS19500, IE236_RS26070, WP_084768210.1, IE236_RS30230, IE236_RS18330, IE236_RS18155, mctP, IE236_RS20510, IE236_RS13430